One subsystem of KBase model GCF_001750785.1, a genome-scale metabolic model of Streptomyces rubrolavendulae: 3 reactions and 8 genes.
The model file names no subsystems; reactions are grouped by the subsystem or pathway that their identifiers have in BiGG, VMH, KEGG or MetaCyc, so a group may be only a fragment of its pathway.

- ATP + Glycerol ⇌ ADP + H+ + Glycerol-3-phosphate in the cytosol. ATP:glycerol 3-phosphotransferase (EC 2.7.1.30), encoded by A4G23_RS04380. KEGG R00847.
- NAD + Glycerol ⇌ NADH + H+ + D-Glyceraldehyde in the cytosol. Glycerol:NAD+ oxidoreductase (EC 1.1.1.-, 1.1.1.1, 1.1.1.21), encoded by A4G23_RS04650. KEGG R01036.
- H2O + NAD + D-Glyceraldehyde → NADH + 2 H+ + Glycerate in the cytosol. D-Glyceraldehyde:NAD+ oxidoreductase (EC 1.2.1.3), encoded by A4G23_RS17695 and A4G23_RS26825 and A4G23_RS11070 and A4G23_RS17690 and A4G23_RS04655 and A4G23_RS17015. KEGG R01752.

Subsystem: Glycerolipid metabolism